Organism: Hibiscus syriacus. Proteins placed by automatic annotation (unreviewed entries).

Sub-pathway: pyridoxal 5'-phosphate from pyridoxamine 5'-phosphate
Step 1 of 1: NAD(P)H-hydrate epimerase (EC 5.1.99.6). Genes: F3Y22_tig00112498pilonHSYRG00195 (A0A6A2WX60), F3Y22_tig00112254pilonHSYRG00071 (A0A6A2Y1I1), F3Y22_tig00110328pilonHSYRG00657 (A0A6A3B3D7)
  (6R)-NADPHX = (6S)-NADPHX [RHEA:32227]
  (6R)-NADHX = (6S)-NADHX [RHEA:32215]

Not placed at a step:
Other members. Genes: F3Y22_tig00116951pilonHSYRG00317 (A0A6A2XQ77), F3Y22_tig00113337pilonHSYRG00083 (A0A6A2XVL2), F3Y22_tig00110370pilonHSYRG00033 (A0A6A3AYM2)

Pathway: pyridoxal 5'-phosphate salvage (cofactor metabolism) in Hibiscus syriacus.
